Pathway: Tryptophan metabolism - Halarcobacter bivalviorum
KEGG pathway hbv00380
Organism: Halarcobacter bivalviorum (Prokaryotes > Bacteria > Campylobacterota > Halarcobacter)
Genes are placed on KEGG's reference pathway by orthology. The organism may not use every step.
Class: Metabolism > Amino acid metabolism

## Reactions
- 3-Hydroxyanthranilate => Cinnavalininate. 2 3-Hydroxyanthranilate + 4 Oxygen <=> Cinnavalininate + 2 Superoxide + 2 Hydrogen peroxide + 2 H+ (R02670, EC 1.11.1.21). Catalysed by catalase-peroxidase: ABIV_1886.
- 2-Oxoadipate => Glutaryl-CoA. 2-Oxoadipate + CoA + NAD+ <=> Glutaryl-CoA + CO2 + NADH + H+ (R01933, EC 1.2.1.-). Catalysed by dihydrolipoyl dehydrogenase: lpdA (ABIV_1157).
